# F7EX49
Organism: Rattus norvegicus (translated from human by orthology)
Identifier: F7EX49

Regulation collected from pathway and interaction resources:
- A0A0G2JSI8 activates F7EX49 [SPIKE; PMID 17721441]
- A0A0G2JSI8 induces transcription of F7EX49 [DoRothEA-A, DoRothEA-reviews, HTRIdb, TFactS, DoRothEA confidence A; PMID 15048993, 20610535]
- Nr1i2 (Nuclear receptor subfamily 1 group I member 2) induces transcription of F7EX49 [HTRI, HTRIdb, DoRothEA confidence D; PMID 19129222]
- Binding partners, no direction known: Ezh2 [HPRD, SPIKE; PMID 16169070]